# Mesorhizobium sp. WSM4083

Carbohydrate-active enzymes of this genome, by CAZy family (locus or protein name [GenBank protein]).
Taxonomy ID: 3446363
Lineage: cellular organisms; Bacteria; Pseudomonadati; Pseudomonadota; Alphaproteobacteria; Hyphomicrobiales; Phyllobacteriaceae; Mesorhizobium; unclassified Mesorhizobium
Glycoside Hydrolases (GH) in 37 proteins; GlycosylTransferases (GT) in 65 proteins; Polysaccharide Lyases (PL) in 1 proteins; Carbohydrate Esterases (CE) in 4 proteins; Carbohydrate-Binding Modules (CBM) in 5 proteins

GH1
  ACSGFO_29545 [XXN81154.1]
GH3
  ACSGFO_18795 (NagZ) [XXN79127.1]
GH5
  ACSGFO_06640 [XXN82995.1]
  ACSGFO_14890 [XXN84542.1]
GH13
  ACSGFO_26545 [XXN80586.1]
  ACSGFO_01905 [XXN82102.1]
  ACSGFO_26550 (GlgX) [XXN80587.1]
GH15
  ACSGFO_05545 [XXN82790.1]
GH16
  ACSGFO_01165 [XXN81971.1]
GH19
  ACSGFO_18665 [XXN79101.1]
GH23
  ACSGFO_25970 [XXN80480.1]
  ACSGFO_06970 [XXN83059.1]
  ACSGFO_11620 [XXN83926.1]
  ACSGFO_16625 [XXN78718.1]
  ACSGFO_30100 [XXN81259.1]
  ACSGFO_10390 [XXN84932.1]
GH25
  ACSGFO_27235 [XXN80712.1]
  ACSGFO_25955 [XXN80477.1]
  ACSGFO_22975 [XXN85025.1]
  ACSGFO_16580 [XXN78709.1]
GH26
  ACSGFO_25450 [XXN85047.1]
GH102
  ACSGFO_04335 (MltA) [XXN82559.1]
GH103
  ACSGFO_04980 [XXN82684.1]
  ACSGFO_00275 [XXN81803.1]
  ACSGFO_09765 [XXN83570.1]
  ACSGFO_16575 [XXN78708.1]
GH108
  ACSGFO_20535 [XXN79457.1]
  ACSGFO_15765 (fragment) [XXN84969.1]
GH127
  ACSGFO_29725 (fragment) [XXN81189.1]
  ACSGFO_14475 [XXN84461.1]
GH144
  ACSGFO_01335 [XXN84848.1]
GH176
  ACSGFO_16355 [XXN84817.1]
GHnc
  ACSGFO_10065 [XXN83627.1]
  ACSGFO_16290 [XXN84805.1]
GT1
  ACSGFO_05650 [XXN82811.1]
  ACSGFO_05680 [XXN82816.1]
GT2
  ACSGFO_01955 [XXN82112.1]
  ACSGFO_26785 [XXN80631.1]
  ACSGFO_32485 (NodC) [XXN81628.1]
  ACSGFO_01950 (fragment) [XXN82111.1]
  ACSGFO_07925 [XXN83237.1]
  ACSGFO_09525 [XXN83525.1]
  ACSGFO_15255 [XXN84613.1]
  ACSGFO_26865 [XXN80645.1]
  ACSGFO_15250 [XXN84612.1]
  ACSGFO_11530 [XXN83909.1]
  ACSGFO_26645 [XXN80603.1]
  ACSGFO_01125 [XXN81963.1]
  ACSGFO_01120 [XXN81962.1]
  ACSGFO_25445 [XXN80379.1]
  ACSGFO_01175 [XXN81973.1]
  ACSGFO_25430 [XXN85046.1]
  ACSGFO_28770 [XXN81004.1]
  ACSGFO_01960 [XXN82113.1]
  ACSGFO_12210 [XXN84038.1]
  ACSGFO_01115 [XXN81961.1]
  ACSGFO_32810 [XXN85125.1]
GT4
  ACSGFO_29300 [XXN81108.1]
  ACSGFO_26760 [XXN80626.1]
  ACSGFO_01145 [XXN81967.1]
  ACSGFO_11170 [XXN83841.1]
  ACSGFO_23660 [XXN80046.1]
  ACSGFO_26765 [XXN80627.1]
  ACSGFO_29535 [XXN81152.1]
  ACSGFO_16350 [XXN84816.1]
  ACSGFO_14900 (fragment) [XXN84544.1]
  ACSGFO_14895 [XXN84543.1]
  ACSGFO_28745 [XXN80999.1]
  ACSGFO_29235 [XXN81095.1]
GT5
  ACSGFO_26560 (GlgA) [XXN80589.1]
GT9
  ACSGFO_11490 (WaaF) [XXN83901.1]
  ACSGFO_14920 [XXN84548.1]
  ACSGFO_11485 (WaaC) [XXN83900.1]
  ACSGFO_26810 [XXN80636.1]
GT19
  ACSGFO_21315 (LpxB) [XXN79605.1]
GT20
  ACSGFO_16360 [XXN84818.1]
GT21
  ACSGFO_32885 [XXN81700.1]
GT23
  ACSGFO_32555 [XXN81640.1]
GT25
  ACSGFO_00905 [XXN81920.1]
GT25+GT121
  ACSGFO_26895 [XXN80651.1]
GT26
  ACSGFO_12220 [XXN84040.1]
GT28
  ACSGFO_16695 (MurG) [XXN78730.1]
GT30
  ACSGFO_24325 (WaaA) [XXN80170.1]
GT35
  ACSGFO_26575 [XXN80592.1]
GT51
  ACSGFO_26275 [XXN80537.1]
  ACSGFO_08920 [XXN83411.1]
  ACSGFO_07000 [XXN83065.1]
  ACSGFO_16250 (PbpC) [XXN84797.1]
  ACSGFO_19205 [XXN79206.1]
GT84+GH189+GH94
  ACSGFO_24095 [XXN80127.1]
GT114
  ACSGFO_01345 [XXN82001.1]
GT119
  ACSGFO_16690 (FtsW) [XXN78729.1]
GT121
  ACSGFO_26630 [XXN85058.1]
GTnc
  ACSGFO_12215 [XXN84039.1]
  ACSGFO_05420 [XXN82768.1]
  ACSGFO_29240 [XXN81096.1]
  ACSGFO_01130 [XXN81964.1]
  ACSGFO_27375 [XXN80737.1]
PL38
  ACSGFO_09685 [XXN83555.1]
CE4
  ACSGFO_01810 (PuuE) [XXN82083.1]
  ACSGFO_32480 (NodB) [XXN81627.1]
CE9
  ACSGFO_03550 (NagA) [XXN82416.1]
CE11
  ACSGFO_16730 (LpxC) [XXN78737.1]
CBM48+GH13
  ACSGFO_26570 (GlgB) [XXN80591.1]
CBM50
  ACSGFO_02305 (LysM) [XXN82180.1]
  ACSGFO_09805 [XXN83578.1]
  ACSGFO_25705 [XXN80428.1]
CBM50+CBM50
  ACSGFO_18840 [XXN79135.1]